Pathway: Pyrimidine metabolism - Gaoshiqia hydrogeniformans
KEGG pathway ghy00240
Organism: Gaoshiqia hydrogeniformans (Prokaryotes > Bacteria > Bacteroidota > Gaoshiqia)
Genes are placed on KEGG's reference pathway by orthology. The organism may not use every step.
Only part of this genome's gene assignments is listed here.
Class: Metabolism > Nucleotide metabolism

De novo pyrimidine biosynthesis, glutamine (+ PRPP) => UMP (module M00051, partly present):
Step 1: L-Glutamine => Carbamoyl phosphate. 2 ATP + L-Glutamine + HCO3- + H2O <=> 2 ADP + Orthophosphate + L-Glutamate + Carbamoyl phosphate (R00575, EC 6.3.5.5). Catalysed by carbamoyl-phosphate synthase large subunit: carB (ACOIT5_10835); carbamoyl-phosphate synthase small subunit: carA (ACOIT5_10840).
Step 2: Carbamoyl phosphate => N-Carbamoyl-L-aspartate. Carbamoyl phosphate + L-Aspartate <=> Orthophosphate + N-Carbamoyl-L-aspartate (R01397, EC 2.1.3.2). Catalysed by aspartate carbamoyltransferase catalytic subunit: pyrB (ACOIT5_17310); aspartate carbamoyltransferase regulatory subunit: pyrI (ACOIT5_17305).
Step 3: N-Carbamoyl-L-aspartate <=> (S)-Dihydroorotate. Reaction R01993.
Step 4: (S)-Dihydroorotate <=> Orotate. (S)-Dihydroorotate + NAD+ <=> Orotate + H+ + NADH (R01869, EC 1.3.1.14). Catalysed by dihydroorotate dehydrogenase (NAD+) catalytic subunit: ACOIT5_18505.
Step 5: Orotate + 5-Phospho-alpha-D-ribose 1-diphosphate <=> Orotidine 5'-phosphate. Orotidine 5'-phosphate + Diphosphate <=> Orotate + 5-Phospho-alpha-D-ribose 1-diphosphate (R01870, EC 2.4.2.10). Catalysed by orotate phosphoribosyltransferase: pyrE (ACOIT5_03645).
Step 6: Orotidine 5'-phosphate => UMP. Orotidine 5'-phosphate <=> UMP + CO2 (R00965, EC 4.1.1.23). Catalysed by orotidine-5'-phosphate decarboxylase: pyrF (ACOIT5_04645).

Pyrimidine ribonucleotide biosynthesis, UMP => UDP/UTP,CDP/CTP (module M00052, partly present):
Step 1: UMP <=> UDP. ATP + UMP <=> ADP + UDP (R00158, EC 2.7.4.22). Catalysed by uridylate kinase: pyrH (ACOIT5_05525).
Step 2: UDP <=> UTP. ATP + UDP <=> ADP + UTP (R00156, EC 2.7.4.6). Catalysed by nucleoside-diphosphate kinase: ndk (ACOIT5_16095).
Step 3: UTP => CTP. Reaction R00571 or R00573.
Step 4: CTP <=> CDP. ATP + CDP <=> ADP + CTP (R00570, EC 2.7.4.6). Catalysed by nucleoside-diphosphate kinase: ndk.

Further reactions:
dUDP <=> dUTP. ATP + dUDP <=> ADP + dUTP (R02331, EC 2.7.4.6). Catalysed by nucleoside-diphosphate kinase: ndk.
dUTP => dUMP. dUTP + H2O <=> dUMP + Diphosphate (R02100, EC 3.6.1.23). Catalysed by dUTP diphosphatase: dut (ACOIT5_07500).
dTDP <=> dTTP. ATP + dTDP <=> ADP + dTTP (R02093, EC 2.7.4.6). Catalysed by nucleoside-diphosphate kinase: ndk.
Uracil => UMP. UMP + Diphosphate <=> Uracil + 5-Phospho-alpha-D-ribose 1-diphosphate (R00966, EC 2.4.2.9). Catalysed by uracil phosphoribosyltransferase: upp (ACOIT5_10105).
UMP => Uridine. UMP + H2O <=> Uridine + Orthophosphate (R00963, EC 3.1.3.5). Catalysed by 5'/3'-nucleotidase: surE (ACOIT5_13125).
Uridine => UMP. ATP + Uridine <=> ADP + UMP (R00964, EC 2.7.1.48). Catalysed by uridine kinase: ACOIT5_02750, udk (ACOIT5_20985).
Uridine => UMP. UTP + Uridine <=> UDP + UMP (R00967). Catalysed by uridine kinase: ACOIT5_02750, udk.
Uridine => UMP. GTP + Uridine <=> GDP + UMP (R00968, EC 2.7.1.48). Catalysed by uridine kinase: ACOIT5_02750, udk.
Uridine => UMP. ITP + Uridine <=> IDP + UMP (R00970). Catalysed by uridine kinase: ACOIT5_02750, udk.
Uridine => UMP. dGTP + Uridine <=> dGDP + UMP (R01880). Catalysed by uridine kinase: ACOIT5_02750, udk.
Uridine => UMP. dTTP + Uridine <=> dTDP + UMP (R02097). Catalysed by uridine kinase: ACOIT5_02750, udk.
Uridine => UMP. dCTP + Uridine <=> dCDP + UMP (R02327). Catalysed by uridine kinase: ACOIT5_02750, udk.
Uridine => UMP. dUTP + Uridine <=> dUDP + UMP (R02332). Catalysed by uridine kinase: ACOIT5_02750, udk.
dUMP => Deoxyuridine. dUMP + H2O <=> Deoxyuridine + Orthophosphate (R02102, EC 3.1.3.5). Catalysed by 5'/3'-nucleotidase: surE.
dTMP => Thymidine. dTMP + H2O <=> Thymidine + Orthophosphate (R01569, EC 3.1.3.5). Catalysed by 5'/3'-nucleotidase: surE.
Cytidine => CMP. ATP + Cytidine <=> ADP + CMP (R00513, EC 2.7.1.48). Catalysed by uridine kinase: ACOIT5_02750, udk.
CMP => Cytidine. CMP + H2O <=> Cytidine + Orthophosphate (R00511, EC 3.1.3.5). Catalysed by 5'/3'-nucleotidase: surE.
Cytidine => CMP. UTP + Cytidine <=> UDP + CMP (R00516). Catalysed by uridine kinase: ACOIT5_02750, udk.
CMP <=> CDP. ATP + CMP <=> ADP + CDP (R00512, EC 2.7.4.25). Catalysed by CMP/dCMP kinase: cmk (ACOIT5_04125).
dCDP <=> dCTP. ATP + dCDP <=> ADP + dCTP (R02326, EC 2.7.4.6). Catalysed by nucleoside-diphosphate kinase: ndk.
dCMP => dUMP. dCMP + H2O <=> dUMP + Ammonia (R01663, EC 3.5.4.12). Catalysed by dCMP deaminase: ACOIT5_06910.
dCMP => Deoxycytidine. dCMP + H2O <=> Deoxycytidine + Orthophosphate (R01664, EC 3.1.3.5). Catalysed by 5'/3'-nucleotidase: surE.
dCMP <=> dCDP. ATP + dCMP <=> ADP + dCDP (R01665, EC 2.7.4.25). Catalysed by CMP/dCMP kinase: cmk.
2'-Deoxy-5-hydroxymethylcytidine-5'-diphosphate => 2'-Deoxy-5-hydroxymethylcytidine-5'-triphosphate. 2'-Deoxy-5-hydroxymethylcytidine-5'-diphosphate + ATP <=> 2'-Deoxy-5-hydroxymethylcytidine-5'-triphosphate + ADP (R00139, EC 2.7.4.6). Catalysed by nucleoside-diphosphate kinase: ndk.
Deoxycytidine => Deoxyuridine. Deoxycytidine + H2O <=> Deoxyuridine + Ammonia (R02485, EC 3.5.4.5). Catalysed by cytidine deaminase: ACOIT5_12840.
Cytidine => CMP. GTP + Cytidine <=> GDP + CMP (R00517, EC 2.7.1.48). Catalysed by uridine kinase: ACOIT5_02750, udk.
Cytidine => CMP. dATP + Cytidine <=> dADP + CMP (R01548). Catalysed by uridine kinase: ACOIT5_02750, udk.
Cytidine => Uridine. Cytidine + H2O <=> Uridine + Ammonia (R01878, EC 3.5.4.5). Catalysed by cytidine deaminase: ACOIT5_12840.
Cytidine => CMP. dGTP + Cytidine <=> dGDP + CMP (R02091). Catalysed by uridine kinase: ACOIT5_02750, udk.
Cytidine => CMP. dCTP + Cytidine <=> dCDP + CMP (R02371). Catalysed by uridine kinase: ACOIT5_02750, udk.
Cytidine => CMP. dUTP + Cytidine <=> dUDP + CMP (R02372). Catalysed by uridine kinase: ACOIT5_02750, udk.
3'-UMP => Uridine. 3'-UMP + H2O <=> Uridine + Orthophosphate (R01877, EC 3.1.3.6). Catalysed by 5'/3'-nucleotidase: surE.
3'-CMP => Cytidine. 3'-CMP + H2O <=> Cytidine + Orthophosphate (R02370, EC 3.1.3.6). Catalysed by 5'/3'-nucleotidase: surE.
